Glycogen biosynthesis in Paraburkholderia ginsengisoli

Class: Glycan biosynthesis. Proteins placed by automatic annotation (unreviewed entries).

Member: glucose-1-phosphate adenylyltransferase (EC 2.7.7.27). Genes: glgC (I6I06_06005, A0A7T4N4C9)
  alpha-D-glucose 1-phosphate + ATP + H(+) = ADP-alpha-D-glucose + diphosphate [RHEA:12120]
Member: starch synthase (EC 2.4.1.21). Genes: glgA (I6I06_06010, A0A7T4N4C8), glgA (I6I06_23205, A0A7T4N5Q2)
  [(1->4)-alpha-D-glucosyl](n) + ADP-alpha-D-glucose = [(1->4)-alpha-D-glucosyl](n+1) + ADP + H(+) [RHEA:18189]
Other members. Genes: glgB (I6I06_17375, A0A7T4N7Q6)
